Protein homeostasis > ubiquitin-proteasome system > ubiquitin-fold protein conjugation > ubiquitin conjugation (ubiquitylation) > ubiquitin-ligase E3 activities > RING-domain E3 ligase activities > E3 ubiquitin ligase (DA2)
Lolium perenne, MapMan bin assignment (PLAZA 5.0)

Identifier: 19.2.2.1.4.3.6
Parent bin: Protein homeostasis > ubiquitin-proteasome system > ubiquitin-fold protein conjugation > ubiquitin conjugation (ubiquitylation) > ubiquitin-ligase E3 activities > RING-domain E3 ligase activities

Genes assigned to this bin (3):
- V3.Lp_chr6_0G8490
- V3.Lp_chr7_0.1G1040
- V3.Lp_chr7_0.1G11836
